Organism: Micromonas pusilla CCMP1545. Proteins placed by automatic annotation (unreviewed entries).

Sub-pathway: prephenate from chorismate
Step 1 of 1: chorismate mutase (EC 5.4.99.5). Genes: MICPUCDRAFT_5447 (C1MSA0)
  chorismate = prephenate [RHEA:13897]

Pathway: prephenate biosynthesis (metabolic intermediate biosynthesis) in Micromonas pusilla CCMP1545.
